L-leucine degradation in Fonsecaea nubica

Class: Amino-acid degradation. Proteins placed by automatic annotation (unreviewed entries).

Sub-pathway: (S)-3-hydroxy-3-methylglutaryl-CoA from 3-isovaleryl-CoA
Step 2 of 3: methylcrotonoyl-CoA carboxylase (EC 6.4.1.4). Genes: AYO20_07349 (A0A178CU16), AYO20_06890 (A0A178CVK4), AYO20_06389 (A0A178CXZ2), AYO20_01300 (A0A178DAZ6)
  3-methylbut-2-enoyl-CoA + hydrogencarbonate + ATP = 3-methyl-(2E)-glutaconyl-CoA + ADP + phosphate + H(+) [RHEA:13589]

Not placed at a step:
Member: propionyl-CoA carboxylase (EC 6.4.1.3). Genes: AYO20_06050 (A0A178CZS3)
  butanoyl-CoA + hydrogencarbonate + ATP = (2S)-ethylmalonyl-CoA + ADP + phosphate + H(+) [RHEA:59520]
  propanoyl-CoA + hydrogencarbonate + ATP = (S)-methylmalonyl-CoA + ADP + phosphate + H(+) [RHEA:23720]
